A KEGG organism pathway
Organism: Desulfofustis limnaeus (Prokaryotes > Bacteria > Thermodesulfobacteriota > Desulfofustis)
Projected from a reference pathway through KEGG orthologs, so not all of it need apply to this organism.

[Interactions and regulation (reference wiring, genes placed by orthology)]
  Orthophosphate is linked to the complex of pstB_1/pstB_2 + DPPLL_07650 [pstA]/DPPLL_27880 [pstA] + DPPLL_07660 [pstC]/DPPLL_27870 [pstC] + DPPLL_07640 [pstS]/DPPLL_27860 [pstS] (relation type not given).
  Tungstate is linked to the complex of DPPLL_18380 [tupC] + tupB + DPPLL_18400 [tupA] (relation type not given).
  L-Glutamine is linked to the complex of DPPLL_28010 [glnQ] + glnP + glnH (relation type not given).
  Alkanesulfonate is linked to DPPLL_29920 [ssuB] (relation type not given).
  4-Amino-5-hydroxymethyl-2-methylpyrimidine/N-Formyl-4-amino-5-aminomethyl-2-methylpyrimidine is linked to the complex of DPPLL_10060 [thiZ] + DPPLL_10050 [thiX] + DPPLL_10040 [thiY] (relation type not given).
  Spermidine/Putrescine is linked to the complex of potA + DPPLL_33210 [potB] + DPPLL_33220 [potC] + potD (relation type not given).
  Fe3+ is linked to the complex of DPPLL_27790 [afuC] + DPPLL_27800 [afuB] + DPPLL_27780 [afuA] (relation type not given).
  Molybdate is linked to the complex of DPPLL_24210 [modF] + modC + modB + modA/DPPLL_18370 [modA] (relation type not given).
  L-Amino acid is linked to DPPLL_37870 [aapJ] (relation type not given).
  Betaine/Choline/L-Proline is linked to the complex of proV + DPPLL_31780 [proW] + proX (relation type not given).
  L-Valine/L-Leucine/L-Isoleucine is linked to the complex of livF/DPPLL_02580 [livF]/DPPLL_16070 [livF] + DPPLL_02570 [livG] group (DPPLL_02570 [livG], DPPLL_09600 [livG], DPPLL_12280 [livG], DPPLL_16080 [livG]) + livM_1 group (livM_1, livM_2, DPPLL_02560 [livM], DPPLL_16090 [livM]) + livH_1 group (livH_1, livH_2, DPPLL_02550 [livH], DPPLL_16100 [livH]) + DPPLL_02540 [livK] group (DPPLL_02540 [livK], livK-1_1, livK-1_2, DPPLL_16110 [livK], livK-1_3) (relation type not given).
  Dipeptide/Heme/5-Aminolevulinate is linked to the complex of dppF + dppD + dppC1 + dppB1 + DPPLL_31530 [dppA] (relation type not given).
  Phospholipid is linked to the complex of DPPLL_10760 [mlaF]/DPPLL_36690 [mlaF] + DPPLL_10750 [mlaE]/DPPLL_36680 [mlaE] + DPPLL_10790 [mlaC] + DPPLL_10770 [mlaD] (relation type not given).
  Adenosine/Inosine/Uridine is linked to the complex of DPPLL_31420 [bmpA] + DPPLL_31400 [nupC] + DPPLL_31380 [nupA] + DPPLL_31410 [nupB] (relation type not given).

[Genes]
  DPPLL_18400: tungsten ABC transporter substrate-binding protein [K05772]
  tupB (DPPLL_18390): ABC transporter permease [K05773]
  DPPLL_18380: hypothetical protein [K06857; EC 7.3.2.6]
  DPPLL_29920: nitrate ABC transporter ATP-binding protein [K15555; EC 7.6.2.14]
  DPPLL_10040: ABC transporter ATP-binding protein [K15598]
  DPPLL_10050: ABC transporter permease [K15599]
  DPPLL_10060: ABC transporter [K15600]
  modA (DPPLL_08770): molybdate ABC transporter substrate-binding protein [K02020]
  DPPLL_18370: ABC transporter substrate-binding protein [K02020]
  modB (DPPLL_08760): molybdate ABC transporter permease [K02018]
  modC (DPPLL_08750): molybdenum ABC transporter ATP-binding protein [K02017; EC 7.3.2.5]
  DPPLL_24210: ABC transporter [K05776]
  DPPLL_27780: ABC transporter substrate-binding protein [K02012]
  DPPLL_27800: iron dicitrate ABC transporter permease [K02011]
  DPPLL_27790: ABC transporter ATP-binding protein [K02010; EC 7.2.2.7]
  potD (DPPLL_33230): putrescine-binding periplasmic protein [K11069]
  DPPLL_33220: spermidine/putrescine ABC transporter permease PotC [K11070]
  DPPLL_33210: spermidine/putrescine ABC transporter permease PotB [K11071]
  potA (DPPLL_33200): spermidine/putrescine import ATP-binding protein PotA [K11072; EC 7.6.2.11]
  proX (DPPLL_31790): glycine betaine/proline betaine-binding periplasmic protein [K02002]
  DPPLL_31780: glycine/betaine ABC transporter permease [K02001]
  proV (DPPLL_31770): glycine betaine/L-proline ABC transporter ATP-binding protein [K02000; EC 7.6.2.9]
  DPPLL_10790: hypothetical protein [K07323]
  DPPLL_10770: outer membrane lipid asymmetry maintenance protein MlaD [K02067]
  DPPLL_36700: paraquat-inducible protein
  DPPLL_10750: ABC transporter permease [K02066]
  DPPLL_36680: hypothetical protein [K02066]
  DPPLL_10760: ABC transporter ATP-binding protein [K02065]
  DPPLL_36690: polyamine ABC transporter ATP-binding protein [K02065]
  DPPLL_31420: BMP family ABC transporter substrate-binding protein [K07335]
  DPPLL_31410: ABC transporter permease [K23535]
  DPPLL_31400: ABC transporter permease [K23536]
  DPPLL_31380: branched chain amino acid ABC transporter ATP-binding protein [K23537]
  DPPLL_07640: phosphate ABC transporter substrate-binding protein [K02040]
  DPPLL_27860: phosphate ABC transporter substrate-binding protein [K02040]
  DPPLL_07660: phosphate transport system permease protein [K02037]
  DPPLL_27870: phosphate ABC transporter permease [K02037]
  DPPLL_07650: phosphate transport system permease protein PstA [K02038]
  DPPLL_27880: phosphate ABC transporter permease [K02038]
  pstB_1 (DPPLL_07630): phosphate import ATP-binding protein PstB [K02036; EC 7.3.2.1]
  pstB_2 (DPPLL_27890): phosphate import ATP-binding protein PstB [K02036; EC 7.3.2.1]
  glnH (DPPLL_28030): amino acid ABC transporter substrate-binding protein [K10036]
  glnP (DPPLL_28020): glutamine ABC transporter permease [K10037]
  DPPLL_28010: glutamine ABC transporter ATP-binding protein [K10038; EC 7.4.2.1]
  DPPLL_37870: amino acid ABC transporter substrate-binding protein [K09969]
  DPPLL_02540: hypothetical protein [K01999]
  livK-1_1 (DPPLL_09570): branched-chain amino acid ABC transporter substrate-binding protein [K01999]
  livK-1_2 (DPPLL_12300): branched-chain amino acid ABC transporter substrate-binding protein [K01999]
  DPPLL_16110: branched chain amino acid ABC transporter substrate-binding protein [K01999]
  livK-1_3 (DPPLL_28590): branched-chain amino acid ABC transporter substrate-binding protein [K01999]
  DPPLL_02550: branched-chain amino acid ABC transporter permease [K01997]
  livH_1 (DPPLL_09580): branched-chain amino acid ABC transporter permease [K01997]
  livH_2 (DPPLL_12240): branched-chain amino acid ABC transporter permease [K01997]
  DPPLL_16100: branched-chain amino acid ABC transporter permease [K01997]
  DPPLL_02560: branched-chain amino acid ABC transporter permease [K01998]
  livM_1 (DPPLL_09590): branched-chain amino acid ABC transporter permease [K01998]
  livM_2 (DPPLL_12270): branched-chain amino acid ABC transporter permease [K01998]
  DPPLL_16090: branched-chain amino acid ABC transporter permease [K01998]
  DPPLL_02570: ABC transporter ATP-binding protein [K01995]
  DPPLL_09600: ABC transporter ATP-binding protein [K01995]
  DPPLL_12280: ABC transporter ATP-binding protein [K01995]
  DPPLL_16080: ABC transporter ATP-binding protein [K01995]
  DPPLL_02580: ABC transporter ATP-binding protein [K01996]
  livF (DPPLL_09610): ABC transporter ATP-binding protein [K01996]
  DPPLL_16070: ABC transporter ATP-binding protein [K01996]
  DPPLL_31530: ABC transporter substrate-binding protein [K12368]
  dppB1 (DPPLL_31520): peptide ABC transporter permease [K12369]
  dppC1 (DPPLL_31510): peptide ABC transporter permease [K12370]
  dppD (DPPLL_31500): dipeptide ABC transporter ATP-binding protein [K12371]
  dppF (DPPLL_31490): dipeptide ABC transporter ATP-binding protein [K12372]
  DPPLL_15090: ABC transporter substrate-binding protein [K13893]

This pathway is ABC transporters - Desulfofustis limnaeus.
KEGG pathway dlm02010
Class: Environmental Information Processing > Membrane transport
